# Purine metabolism - Fusobacterium watanabei
KEGG pathway fwt00230
Organism: Fusobacterium watanabei (Prokaryotes > Bacteria > Fusobacteriota > Fusobacterium)
Genes are placed on KEGG's reference pathway by orthology. The organism may not use every step.
Only part of this genome's gene assignments is listed here.
Class: Metabolism > Nucleotide metabolism

## De novo purine biosynthesis, PRPP + glutamine => IMP (module M00048, partly present)
(1) 5-Phospho-alpha-D-ribose 1-diphosphate + L-Glutamine => 5-Phosphoribosylamine. 5-Phosphoribosylamine + Diphosphate + L-Glutamate <=> L-Glutamine + 5-Phospho-alpha-D-ribose 1-diphosphate + H2O (R01072, EC 2.4.2.14). Catalysed by amidophosphoribosyltransferase: purF (CCUG74246_07790).
(2) 5-Phosphoribosylamine => 5'-Phosphoribosylglycinamide. Reaction R04144.
(3) 5'-Phosphoribosylglycinamide => 5'-Phosphoribosyl-N-formylglycinamide. 10-Formyltetrahydrofolate + 5'-Phosphoribosylglycinamide <=> Tetrahydrofolate + 5'-Phosphoribosyl-N-formylglycinamide (R04325, EC 2.1.2.2). Catalysed by phosphoribosylglycinamide formyltransferase 1: purN (CCUG74246_07780).
(4) 5'-Phosphoribosyl-N-formylglycinamide => 2-(Formamido)-N1-(5'-phosphoribosyl)acetamidine. ATP + 5'-Phosphoribosyl-N-formylglycinamide + L-Glutamine + H2O <=> ADP + Orthophosphate + 2-(Formamido)-N1-(5'-phosphoribosyl)acetamidine + L-Glutamate (R04463, EC 6.3.5.3). Catalysed by phosphoribosylformylglycinamidine synthase: purL2 (CCUG74246_07805).
(5) 2-(Formamido)-N1-(5'-phosphoribosyl)acetamidine => Aminoimidazole ribotide. ATP + 2-(Formamido)-N1-(5'-phosphoribosyl)acetamidine <=> ADP + Orthophosphate + Aminoimidazole ribotide (R04208, EC 6.3.3.1). Catalysed by phosphoribosylformylglycinamidine cyclo-ligase: purM (CCUG74246_07785).
(6) Aminoimidazole ribotide => 5-Carboxyamino-1-(5-phospho-D-ribosyl)imidazole. Reaction R07404.
(7) 5-Carboxyamino-1-(5-phospho-D-ribosyl)imidazole <=> 1-(5-Phospho-D-ribosyl)-5-amino-4-imidazolecarboxylate. Reaction R07405.
(8) 1-(5-Phospho-D-ribosyl)-5-amino-4-imidazolecarboxylate <=> 1-(5'-Phosphoribosyl)-5-amino-4-(N-succinocarboxamide)-imidazole. ATP + 1-(5-Phospho-D-ribosyl)-5-amino-4-imidazolecarboxylate + L-Aspartate <=> ADP + Orthophosphate + 1-(5'-Phosphoribosyl)-5-amino-4-(N-succinocarboxamide)-imidazole (R04591, EC 6.3.2.6). Catalysed by phosphoribosylaminoimidazole-succinocarboxamide synthase: purC (CCUG74246_07795).
(9) 1-(5'-Phosphoribosyl)-5-amino-4-(N-succinocarboxamide)-imidazole <=> 1-(5'-Phosphoribosyl)-5-amino-4-imidazolecarboxamide. 1-(5'-Phosphoribosyl)-5-amino-4-(N-succinocarboxamide)-imidazole <=> Fumarate + 1-(5'-Phosphoribosyl)-5-amino-4-imidazolecarboxamide (R04559, EC 4.3.2.2). Catalysed by adenylosuccinate lyase: purB (CCUG74246_05215).
(10) 1-(5'-Phosphoribosyl)-5-amino-4-imidazolecarboxamide => 1-(5'-Phosphoribosyl)-5-formamido-4-imidazolecarboxamide. 10-Formyltetrahydrofolate + 1-(5'-Phosphoribosyl)-5-amino-4-imidazolecarboxamide <=> Tetrahydrofolate + 1-(5'-Phosphoribosyl)-5-formamido-4-imidazolecarboxamide (R04560, EC 2.1.2.3). Catalysed by phosphoribosylaminoimidazolecarboxamide formyltransferase / IMP cyclohydrolase: purH (CCUG74246_07770).
(11) 1-(5'-Phosphoribosyl)-5-formamido-4-imidazolecarboxamide <=> IMP. IMP + H2O <=> 1-(5'-Phosphoribosyl)-5-formamido-4-imidazolecarboxamide (R01127, EC 3.5.4.10). Catalysed by phosphoribosylaminoimidazolecarboxamide formyltransferase / IMP cyclohydrolase: purH.

## Adenine ribonucleotide biosynthesis, IMP => ADP,ATP (module M00049, partly present)
(1) IMP => N6-(1,2-Dicarboxyethyl)-AMP. GTP + IMP + L-Aspartate <=> GDP + Orthophosphate + N6-(1,2-Dicarboxyethyl)-AMP (R01135, EC 6.3.4.4). Catalysed by adenylosuccinate synthase: purA (CCUG74246_01095).
(2) N6-(1,2-Dicarboxyethyl)-AMP => AMP. N6-(1,2-Dicarboxyethyl)-AMP <=> Fumarate + AMP (R01083, EC 4.3.2.2). Catalysed by adenylosuccinate lyase: purB.
(3) AMP <=> ADP. Reaction R00127 or R00333.
(4) ADP <=> ATP. Reaction R00331.

## Further reactions
- Inosine <=> Hypoxanthine. Inosine + Orthophosphate <=> Hypoxanthine + alpha-D-Ribose 1-phosphate (R01863, EC 2.4.2.1). Catalysed by purine-nucleoside phosphorylase: deoD (CCUG74246_09120).
- Xanthosine 5'-phosphate => GMP. ATP + Xanthosine 5'-phosphate + Ammonia <=> AMP + Diphosphate + GMP (R01230, EC 6.3.5.2). Catalysed by GMP synthase (glutamine-hydrolysing): guaA (CCUG74246_00315).
- Xanthosine 5'-phosphate => GMP. ATP + Xanthosine 5'-phosphate + L-Glutamine + H2O <=> AMP + Diphosphate + GMP + L-Glutamate (R01231, EC 6.3.5.2). Catalysed by GMP synthase (glutamine-hydrolysing): guaA.
- Guanosine <=> Guanine. Guanosine + Orthophosphate <=> Guanine + alpha-D-Ribose 1-phosphate (R02147, EC 2.4.2.1). Catalysed by purine-nucleoside phosphorylase: deoD.
- D-Ribose 5-phosphate => 5-Phospho-alpha-D-ribose 1-diphosphate. ATP + D-Ribose 5-phosphate <=> AMP + 5-Phospho-alpha-D-ribose 1-diphosphate (R01049, EC 2.7.6.1). Catalysed by ribose-phosphate pyrophosphokinase: prs (CCUG74246_01910).
- 1-(5'-Phosphoribosyl)-5-amino-4-imidazolecarboxamide <=> 5-Amino-4-imidazolecarboxyamide. 1-(5'-Phosphoribosyl)-5-amino-4-imidazolecarboxamide + Diphosphate <=> 5-Amino-4-imidazolecarboxyamide + 5-Phospho-alpha-D-ribose 1-diphosphate (R04378, EC 2.4.2.7). Catalysed by adenine phosphoribosyltransferase: apt (CCUG74246_03815).
- Hypoxanthine => IMP. IMP + Diphosphate <=> Hypoxanthine + 5-Phospho-alpha-D-ribose 1-diphosphate (R01132, EC 2.4.2.8). Catalysed by hypoxanthine phosphoribosyltransferase: hpt (CCUG74246_05785).
- Adenine <=> Deoxyadenosine. Deoxyadenosine + Orthophosphate <=> Adenine + 2-Deoxy-D-ribose 1-phosphate (R02557, EC 2.4.2.1). Catalysed by purine-nucleoside phosphorylase: deoD.
- Deoxyinosine <=> Hypoxanthine. Deoxyinosine + Orthophosphate <=> Hypoxanthine + 2-Deoxy-D-ribose 1-phosphate (R02748, EC 2.4.2.1). Catalysed by purine-nucleoside phosphorylase: deoD.
- AMP <=> Adenine. AMP + Diphosphate <=> Adenine + 5-Phospho-alpha-D-ribose 1-diphosphate (R00190, EC 2.4.2.7). Catalysed by adenine phosphoribosyltransferase: apt.
- Adenosine <=> Adenine. Adenosine + Orthophosphate <=> Adenine + alpha-D-Ribose 1-phosphate (R01561, EC 2.4.2.1). Catalysed by purine-nucleoside phosphorylase: deoD.
- Xanthine => Xanthosine 5'-phosphate. Xanthosine 5'-phosphate + Diphosphate <=> Xanthine + 5-Phospho-alpha-D-ribose 1-diphosphate (R02142, EC 2.4.2.8). Catalysed by hypoxanthine phosphoribosyltransferase: hpt.
- Xanthosine <=> Xanthine. Xanthosine + Orthophosphate <=> Xanthine + alpha-D-Ribose 1-phosphate (R02297, EC 2.4.2.1). Catalysed by purine-nucleoside phosphorylase: deoD.
- ADP => dADP. dADP + Thioredoxin disulfide + H2O <=> Thioredoxin + ADP (R02017, EC 1.17.4.1). Catalysed by ribonucleoside-diphosphate reductase alpha chain: nrdA (CCUG74246_02760).
- ATP => dATP. ATP + Formate <=> dATP + CO2 + H2O (R11634, EC 1.1.98.6). Catalysed by ribonucleoside-triphosphate reductase (formate): nrdD (CCUG74246_05660).
- Guanine => GMP. GMP + Diphosphate <=> Guanine + 5-Phospho-alpha-D-ribose 1-diphosphate (R01229, EC 2.4.2.8). Catalysed by hypoxanthine phosphoribosyltransferase: hpt.
- GDP => dGDP. dGDP + Thioredoxin disulfide + H2O <=> GDP + Thioredoxin (R02019, EC 1.17.4.1). Catalysed by ribonucleoside-diphosphate reductase alpha chain: nrdA.
- N6-Succino-2-amino-2'-deoxyadenylate => dZMP. N6-Succino-2-amino-2'-deoxyadenylate <=> dZMP + Fumarate (R12851, EC 4.3.2.2). Catalysed by adenylosuccinate lyase: purB.
- Deoxyguanosine <=> Guanine. Deoxyguanosine + Orthophosphate <=> Guanine + 2-Deoxy-D-ribose 1-phosphate (R01969, EC 2.4.2.1). Catalysed by purine-nucleoside phosphorylase: deoD.
- GTP => Guanosine 3'-diphosphate 5'-triphosphate. ATP + GTP <=> AMP + Guanosine 3'-diphosphate 5'-triphosphate (R00429, EC 2.7.6.5). Catalysed by GTP diphosphokinase / guanosine-3',5'-bis(diphosphate) 3'-diphosphatase: spoT (CCUG74246_03820); GTP pyrophosphokinase: yjbM (CCUG74246_07540).
- Guanosine 3'-diphosphate 5'-triphosphate <=> Guanosine 3',5'-bis(diphosphate). Guanosine 3'-diphosphate 5'-triphosphate + H2O <=> Guanosine 3',5'-bis(diphosphate) + Orthophosphate (R03409, EC 3.6.1.11, 3.6.1.40). Catalysed by exopolyphosphatase / guanosine-5'-triphosphate,3'-diphosphate pyrophosphatase: aroB (CCUG74246_07265).
- Guanosine 3',5'-bis(diphosphate) <=> GDP. Guanosine 3',5'-bis(diphosphate) + H2O <=> GDP + Diphosphate (R00336, EC 3.1.7.2). Catalysed by GTP diphosphokinase / guanosine-3',5'-bis(diphosphate) 3'-diphosphatase: spoT.
- GTP => dGTP. GTP + Formate <=> dGTP + CO2 + H2O (R11633, EC 1.1.98.6). Catalysed by ribonucleoside-triphosphate reductase (formate): nrdD.
- ADP-ribose => D-Ribose 5-phosphate. ADP-ribose + H2O <=> AMP + D-Ribose 5-phosphate (R01054, EC 3.6.1.13, 3.6.1.-). Catalysed by ADP-ribose diphosphatase: yjhB (CCUG74246_07275).
- alpha-D-Ribose 1-phosphate <=> D-Ribose 5-phosphate (R01057, EC 5.4.2.2). Catalysed by phosphoglucomutase: manB (CCUG74246_08315).
- 2',3'-Cyclic AMP => 3'-AMP. 2',3'-Cyclic AMP + H2O <=> 3'-AMP (R03537, EC 3.1.4.16). Catalysed by 2',3'-cyclic-nucleotide 2'-phosphodiesterase: ymdB (CCUG74246_01120).
- 2',3'-Cyclic GMP => Guanosine 3'-phosphate. 2',3'-Cyclic GMP + H2O <=> Guanosine 3'-phosphate (R05135, EC 3.1.4.16). Catalysed by 2',3'-cyclic-nucleotide 2'-phosphodiesterase: ymdB.

## Modules complete in this genome
- PRPP biosynthesis, ribose-5P => PRPP (M00005)
